A KEGG organism pathway
Organism: Caldimonas brevitalea (Prokaryotes > Bacteria > Betaproteobacteria > Caldimonas)
Derived from the reference map by orthology, which does not show that the pathway is active here.

[Reaction sequence 1]
1) Pyruvate => (S)-2-Acetolactate. (S)-2-Acetolactate + CO2 <=> 2 Pyruvate (R00226, EC 2.2.1.6). Catalysed by acetolactate synthase I/II/III large subunit: AAW51_1803, AAW51_2405, AAW51_2854; acetolactate synthase I/III small subunit: AAW51_1804.
2) (S)-2-Acetolactate <=> 3-Hydroxy-3-methyl-2-oxobutanoic acid (R05071, EC 1.1.1.86). Catalysed by ketol-acid reductoisomerase: ilvC (AAW51_1805).
3) 3-Hydroxy-3-methyl-2-oxobutanoic acid <=> (R)-2,3-Dihydroxy-3-methylbutanoate. (R)-2,3-Dihydroxy-3-methylbutanoate + NADP+ <=> 3-Hydroxy-3-methyl-2-oxobutanoic acid + NADPH + H+ (R04440, EC 1.1.1.86). Catalysed by ketol-acid reductoisomerase: ilvC.
Alternative to steps 2-3: (S)-2-Acetolactate => (R)-2,3-Dihydroxy-3-methylbutanoate. (R)-2,3-Dihydroxy-3-methylbutanoate + NADP+ <=> (S)-2-Acetolactate + NADPH + H+ (R04439, EC 1.1.1.86). Catalysed by ketol-acid reductoisomerase: ilvC.
4) (R)-2,3-Dihydroxy-3-methylbutanoate => 3-Methyl-2-oxobutanoic acid. (R)-2,3-Dihydroxy-3-methylbutanoate <=> 3-Methyl-2-oxobutanoic acid + H2O (R04441, EC 4.2.1.9). Catalysed by dihydroxy-acid dehydratase: ilvD (AAW51_1720).
5) 3-Methyl-2-oxobutanoic acid => L-Valine. L-Valine + 2-Oxoglutarate <=> 3-Methyl-2-oxobutanoic acid + L-Glutamate (R01214, EC 2.6.1.42). Catalysed by branched-chain amino acid aminotransferase: AAW51_5331, AAW51_5363.
6) New starting compound: 2-Oxobutanoate => (S)-2-Aceto-2-hydroxybutanoate. Pyruvate + 2-Oxobutanoate <=> (S)-2-Aceto-2-hydroxybutanoate + CO2 (R08648, EC 2.2.1.6). Catalysed by acetolactate synthase I/II/III large subunit: AAW51_1803, AAW51_2405, AAW51_2854; acetolactate synthase I/III small subunit: AAW51_1804.
7) (S)-2-Aceto-2-hydroxybutanoate <=> (R)-3-Hydroxy-3-methyl-2-oxopentanoate (R05069, EC 1.1.1.86). Catalysed by ketol-acid reductoisomerase: ilvC.
8) (R)-3-Hydroxy-3-methyl-2-oxopentanoate <=> (R)-2,3-Dihydroxy-3-methylpentanoate. (R)-2,3-Dihydroxy-3-methylpentanoate + NADP+ <=> (R)-3-Hydroxy-3-methyl-2-oxopentanoate + NADPH + H+ (R05068, EC 1.1.1.86). Catalysed by ketol-acid reductoisomerase: ilvC.
9) (R)-2,3-Dihydroxy-3-methylpentanoate => (S)-3-Methyl-2-oxopentanoic acid. (R)-2,3-Dihydroxy-3-methylpentanoate <=> (S)-3-Methyl-2-oxopentanoic acid + H2O (R05070, EC 4.2.1.9). Catalysed by dihydroxy-acid dehydratase: ilvD.
10) (S)-3-Methyl-2-oxopentanoic acid => L-Isoleucine. L-Isoleucine + 2-Oxoglutarate <=> (S)-3-Methyl-2-oxopentanoic acid + L-Glutamate (R02199, EC 2.6.1.42). Catalysed by branched-chain amino acid aminotransferase: AAW51_5331, AAW51_5363.

[Reaction sequence 2]
1) 3-Methyl-2-oxobutanoic acid + Acetyl-CoA => alpha-Isopropylmalate. alpha-Isopropylmalate + CoA <=> Acetyl-CoA + 3-Methyl-2-oxobutanoic acid + H2O (R01213, EC 2.3.3.13). Catalysed by 2-isopropylmalate synthase: leuA (AAW51_1807), leuA (AAW51_4994).
2) alpha-Isopropylmalate <=> (2R,3S)-3-Isopropylmalate. alpha-Isopropylmalate <=> 2-Isopropylmaleate + H2O (R03968, EC 4.2.1.33). Catalysed by 3-isopropylmalate/(R)-2-methylmalate dehydratase large subunit: leuC (AAW51_1584); 3-isopropylmalate/(R)-2-methylmalate dehydratase small subunit: leuD (AAW51_1585). Then: (2R,3S)-3-Isopropylmalate <=> 2-Isopropylmaleate + H2O (R04001, EC 4.2.1.33). Catalysed by 3-isopropylmalate/(R)-2-methylmalate dehydratase large subunit: leuC; 3-isopropylmalate/(R)-2-methylmalate dehydratase small subunit: leuD.
3) (2R,3S)-3-Isopropylmalate => 4-Methyl-2-oxopentanoate. (2R,3S)-3-Isopropylmalate + NAD+ <=> (2S)-2-Isopropyl-3-oxosuccinate + NADH + H+ (R04426, EC 1.1.1.85). Catalysed by 3-isopropylmalate dehydrogenase: leuB (AAW51_1586). Then: 4-Methyl-2-oxopentanoate + CO2 <=> (2S)-2-Isopropyl-3-oxosuccinate (R01652). Non-enzymatic.

[Reaction sequence 3 (genes listed for only part of it)]
1) Pyruvate => (R)-2-Methylmalate. Reaction R07399. No gene is listed for this step.
2) (R)-2-Methylmalate => 2-Methylmaleate. (R)-2-Methylmalate <=> 2-Methylmaleate + H2O (R03896, EC 4.2.1.35). Catalysed by 3-isopropylmalate/(R)-2-methylmalate dehydratase large subunit: leuC; 3-isopropylmalate/(R)-2-methylmalate dehydratase small subunit: leuD.
3) 2-Methylmaleate => D-erythro-3-Methylmalate. 2-Methylmaleate + H2O <=> D-erythro-3-Methylmalate (R03898, EC 4.2.1.35). Catalysed by 3-isopropylmalate/(R)-2-methylmalate dehydratase large subunit: leuC; 3-isopropylmalate/(R)-2-methylmalate dehydratase small subunit: leuD.
4) D-erythro-3-Methylmalate => 2-Oxobutanoate. 2-Oxobutanoate + CO2 + NADH + H+ <=> D-erythro-3-Methylmalate + NAD+ (R00994, EC 1.1.1.85). Catalysed by 3-isopropylmalate dehydrogenase: leuB.

[Further reactions]
L-Threonine => 2-Oxobutanoate. L-Threonine <=> 2-Oxobutanoate + Ammonia (R00996, EC 4.3.1.19). Catalysed by threonine dehydratase: AAW51_4782, AAW51_4857.
3-Methyl-2-oxobutanoic acid <=> L-Valine. L-Valine + Pyruvate <=> 3-Methyl-2-oxobutanoic acid + L-Alanine (R01215, EC 2.6.1.66). Catalysed by alanine-synthesizing transaminase: alaA (AAW51_2359).
L-Leucine <=> 4-Methyl-2-oxopentanoate. L-Leucine + 2-Oxoglutarate <=> 4-Methyl-2-oxopentanoate + L-Glutamate (R01090, EC 2.6.1.42). Catalysed by branched-chain amino acid aminotransferase: AAW51_5331, AAW51_5363.

The pathway described above: Valine, leucine and isoleucine biosynthesis - Caldimonas brevitalea
KEGG pathway pbh00290
Class: Metabolism > Amino acid metabolism

[Modules complete in this genome]
Valine/isoleucine biosynthesis, pyruvate => valine / 2-oxobutanoate => isoleucine (M00019)
Isoleucine biosynthesis, threonine => 2-oxobutanoate => isoleucine (M00570)
Leucine biosynthesis, 2-oxoisovalerate => 2-oxoisocaproate (M00432)
